RNA processing > mRNA silencing > miRNA pathway > miRNA uridylation and cytidylation > uridylyltransferase (HESO1)
Tripterygium wilfordii, MapMan bin assignment (PLAZA 5.0)

Identifier: 16.9.2.9.1
Parent bin: RNA processing > mRNA silencing > miRNA pathway > miRNA uridylation and cytidylation

Genes assigned to this bin (1):
- TWI63G1558
